MapMan bin: Phytohormone action > signalling peptides > NCRP (non-cysteine-rich-peptide) category > GLV/RGF/CLEL-peptide activity > RGF-precursor polypeptide
Species: Fragaria vesca
Database: MapMan bin assignment (PLAZA 5.0)
Identifier: 11.10.1.8.1
Parent bin: Phytohormone action > signalling peptides > NCRP (non-cysteine-rich-peptide) category > GLV/RGF/CLEL-peptide activity

Genes assigned to this bin (10):
- FvH4_1g01840
- FvH4_1g23211
- FvH4_1g23231
- FvH4_1g23250
- FvH4_4g29040
- FvH4_4g29280
- FvH4_5g00070
- FvH4_5g13290
- FvH4_5g17662
- FvH4_7g11140
